A KEGG organism pathway
Organism: Paramicrobacterium chengjingii (Prokaryotes > Bacteria > Actinomycetota > Paramicrobacterium)
Derived from the reference map by orthology, which does not show that the pathway is active here.

[Reaction sequence 1 (genes listed for only part of it)]
Step 1: L-Glutamate => 4-Aminobutanoate. Reaction R00261. No gene is listed for this step.
Step 2: 4-Aminobutanoate <=> Succinate semialdehyde. 4-Aminobutanoate + 2-Oxoglutarate <=> Succinate semialdehyde + L-Glutamate (R01648, EC 2.6.1.19). Catalysed by 4-aminobutyrate aminotransferase / (S)-3-amino-2-methylpropionate transaminase / 5-aminovalerate transaminase: gabT (HCR76_01735).
Step 3: Succinate semialdehyde => Succinate. Succinate semialdehyde + NAD+ + H2O <=> Succinate + NADH + H+ (R00713, EC 1.2.1.16). Catalysed by succinate-semialdehyde dehydrogenase / glutarate-semialdehyde dehydrogenase: HCR76_01740, HCR76_12275, HCR76_16165. Alternatively: Succinate semialdehyde + NADP+ + H2O <=> Succinate + NADPH + H+ (R00714, EC 1.2.1.16, 1.2.1.79). Catalysed by succinate-semialdehyde dehydrogenase / glutarate-semialdehyde dehydrogenase: HCR76_01740, HCR76_12275, HCR76_16165.

[Further reactions]
Acetyl-CoA <=> Acetoacetyl-CoA. 2 Acetyl-CoA <=> CoA + Acetoacetyl-CoA (R00238, EC 2.3.1.9). Catalysed by acetyl-CoA C-acetyltransferase: HCR76_17140, HCR76_10100.
Acetoacetyl-CoA + Acetyl-CoA => (S)-3-Hydroxy-3-methylglutaryl-CoA. (S)-3-Hydroxy-3-methylglutaryl-CoA + CoA <=> Acetyl-CoA + H2O + Acetoacetyl-CoA (R01978, EC 2.3.3.10). Catalysed by hydroxymethylglutaryl-CoA synthase: HCR76_06950.
Acetoacetate <=> Acetoacetyl-CoA. Succinyl-CoA + Acetoacetate <=> Succinate + Acetoacetyl-CoA (R00410, EC 2.8.3.5). Catalysed by 3-oxoacid CoA-transferase subunit A: HCR76_10095; 3-oxoacid CoA-transferase subunit B: HCR76_10090.
Succinate <=> Fumarate. Quinone + Succinate <=> Hydroquinone + Fumarate (R02164, EC 1.3.5.1). Catalysed by succinate dehydrogenase flavoprotein subunit: HCR76_04425, HCR76_08970; succinate dehydrogenase iron-sulfur subunit: HCR76_04420; succinate dehydrogenase cytochrome b subunit: sdhC (HCR76_04435); succinate dehydrogenase membrane anchor subunit: HCR76_04430.
Pyruvate => (S)-2-Acetolactate. (S)-2-Acetolactate + CO2 <=> 2 Pyruvate (R00226, EC 2.2.1.6). Catalysed by acetolactate synthase I/II/III large subunit: HCR76_06865, HCR76_16060; acetolactate synthase I/III small subunit: ilvN (HCR76_06870).
Crotonoyl-CoA <=> (S)-3-Hydroxybutanoyl-CoA. (S)-3-Hydroxybutanoyl-CoA <=> Crotonoyl-CoA + H2O (R03026, EC 4.2.1.17). Catalysed by 3-hydroxyacyl-CoA dehydrogenase / enoyl-CoA hydratase / 3-hydroxybutyryl-CoA epimerase: HCR76_17135.
(S)-3-Hydroxybutanoyl-CoA <=> Acetoacetyl-CoA. (S)-3-Hydroxybutanoyl-CoA + NAD+ <=> Acetoacetyl-CoA + NADH + H+ (R01975, EC 1.1.1.35). Catalysed by 3-hydroxyacyl-CoA dehydrogenase / enoyl-CoA hydratase / 3-hydroxybutyryl-CoA epimerase: HCR76_17135.
(S)-3-Hydroxybutanoyl-CoA <=> (R)-3-Hydroxybutanoyl-CoA (R03276, EC 5.1.2.3). Catalysed by 3-hydroxyacyl-CoA dehydrogenase / enoyl-CoA hydratase / 3-hydroxybutyryl-CoA epimerase: HCR76_17135.
2-Hydroxyglutarate <=> 2-Hydroxyglutaryl-CoA. Acetyl-CoA + 2-Hydroxyglutarate <=> Acetate + 2-Hydroxyglutaryl-CoA (R04000, EC 2.8.3.12). Catalysed by glutaconate CoA-transferase, subunit A: HCR76_16080; glutaconate CoA-transferase, subunit B: HCR76_16075.

This pathway is Butanoate metabolism - Paramicrobacterium chengjingii.
KEGG pathway mchn00650
Class: Metabolism > Carbohydrate metabolism
